EMBL GEMs Dechloromonas aromatica RCB: Energy Metabolism
Organism: Dechloromonas aromatica RCB
4 reactions and 6 genes.
The model file names no subsystems; reactions are grouped by the subsystem or pathway that their identifiers have in BiGG, VMH, KEGG or MetaCyc, so a group may be only a fragment of its pathway.

1. Quinon:iron(III) oxidoreductase (FERIRDe)
   2 Fe3+ [extracellular space] + Ubiquinol [cytosol] → 2 Fe2+ [extracellular space] + 2 H+ [extracellular space] + Ubiquinone [cytosol]

2. Flavodoxin : nadp reductase (FLNDPR2r)
   2 Flavodoxin reduced + H+ + NADH + 2 NADP+ ⇌ 2 Flavodoxin semi oxidized + NAD+ + 2 NADPH  (cytosol)

3. Hydrogenase (menaquinone8: 2 protons) (HYD2)
   2 H+ [cytosol] + H2 [cytosol] + Menaquinone 8 [cytosol] → Menaquinol 8 [cytosol] + 2 H+ [extracellular space]
   Genes: (WP_011289692.1 and WP_011289695.1) or (WP_011289708.1 and WP_011289709.1 and WP_085961247.1)

4. NADH dehydrogenase (NADHDH)
   3 H+ [cytosol] + NADH [cytosol] + Ubiquinone [cytosol] → NAD+ [cytosol] + 2 H+ [extracellular space] + Ubiquinol [cytosol]
   Genes: WP_011286719.1

Genes: WP_011289692.1, WP_011289695.1, WP_011289708.1, WP_011289709.1, WP_085961247.1, WP_011286719.1